Carbohydrate metabolism > oligosaccharide metabolism > raffinose alpha-galactosidase
Lupinus albus, MapMan bin assignment (PLAZA 5.0)

Identifier: 3.4.4
Parent bin: Carbohydrate metabolism > oligosaccharide metabolism

Genes assigned to this bin (1):
- Lalb_Chr01g0017461
